AGORA2 Reyranella soli NBRC 108950: Tyrosine metabolism
Organism: Reyranella soli NBRC 108950
7 reactions and 22 genes.

- 3-Hydroxyphenylacetate + proton + Nicotinamide adenine dinucleotide - reduced + O2 → (3,4-dihydroxyphenyl)acetate + Water + Nicotinamide adenine dinucleotide in the cytosol. 3-Hydroxyphenylacetate,NADH:oxygen oxidoreductase (3-hydroxylating) (EC 1.14.13.3), encoded by Reyranella_soli_NBRC_108950__.RAST.CDS.551 or Reyranella_soli_NBRC_108950__.RAST.CDS.2752 or Reyranella_soli_NBRC_108950__.RAST.CDS.2313 or Reyranella_soli_NBRC_108950__.RAST.CDS.7009.
- 4-hydroxyphenylacetate + proton + Nicotinamide adenine dinucleotide - reduced + O2 → (3,4-dihydroxyphenyl)acetate + Water + Nicotinamide adenine dinucleotide in the cytosol. 4-hydroxyphenylacetate,nadh[c]:oxygen oxidoreductase (3-hydroxylating) (EC 1.14.13.3), encoded by Reyranella_soli_NBRC_108950__.RAST.CDS.2752 or Reyranella_soli_NBRC_108950__.RAST.CDS.2313 or Reyranella_soli_NBRC_108950__.RAST.CDS.7009 or Reyranella_soli_NBRC_108950__.RAST.CDS.551.
- 2,4-Dihydroxyhept-2-enedioate → Pyruvate + Succinic semialdehyde in the cytosol. 2,4-dihydroxyhept-2-ene-1,7-dioic acid aldolase (EC 4.1.2.52), encoded by Reyranella_soli_NBRC_108950__.RAST.CDS.2860 or Reyranella_soli_NBRC_108950__.RAST.CDS.2806.
- Nicotinamide adenine dinucleotide + Prephenate → 3-(4-hydroxyphenyl)pyruvate + Carbon dioxide + Nicotinamide adenine dinucleotide - reduced in the cytosol. prephenate dehydrogenase (EC 1.3.1.12), encoded by Reyranella_soli_NBRC_108950__.RAST.CDS.8411.
- 3-(4-hydroxyphenyl)pyruvate + O2 → Carbon dioxide + homogentisate in the cytosol. 4-Hydroxyphenylpyruvate:Oxygen Oxidoreductase (EC 1.13.11.27), encoded by Reyranella_soli_NBRC_108950__.RAST.CDS.9131 or Reyranella_soli_NBRC_108950__.RAST.CDS.935.
- 2-Oxoglutarate + L-tyrosine ⇌ 3-(4-hydroxyphenyl)pyruvate + L-glutamate in the cytosol. Tyrosine Transaminase (EC 2.6.1.1, 2.6.1.5, 2.6.1.57, 2.6.1.9), encoded by (Reyranella_soli_NBRC_108950__.RAST.CDS.2592 or Reyranella_soli_NBRC_108950__.RAST.CDS.7392 or Reyranella_soli_NBRC_108950__.RAST.CDS.7551 or Reyranella_soli_NBRC_108950__.RAST.CDS.3340 or Reyranella_soli_NBRC_108950__.RAST.CDS.6183 or Reyranella_soli_NBRC_108950__.RAST.CDS.2874 or Reyranella_soli_NBRC_108950__.RAST.CDS.504 or Reyranella_soli_NBRC_108950__.RAST.CDS.2023 or Reyranella_soli_NBRC_108950__.RAST.CDS.4953 or Reyranella_soli_NBRC_108950__.RAST.CDS.5393 or Reyranella_soli_NBRC_108950__.RAST.CDS.5170) or (Reyranella_soli_NBRC_108950__.RAST.CDS.501 and Reyranella_soli_NBRC_108950__.RAST.CDS.8410).
- Nicotinamide adenine dinucleotide phosphate + Prephenate → 3-(4-hydroxyphenyl)pyruvate + Carbon dioxide + Nicotinamide adenine dinucleotide phosphate - reduced in the cytosol. PrephenateNADP+ oxidoreductase(decarboxylating) (EC 1.3.1.13), encoded by Reyranella_soli_NBRC_108950__.RAST.CDS.8411.